Organism: Thomasclavelia cocleata. Proteins placed by automatic annotation (unreviewed entries).

Member: tRNA (guanine(46)-N(7))-methyltransferase (EC 2.1.1.33). Genes: trmB (SAMN04489758_101200, A0A1I0BQE0)
  guanosine(46) in tRNA + S-adenosyl-L-methionine = N(7)-methylguanosine(46) in tRNA + S-adenosyl-L-homocysteine [RHEA:42708]

Pathway: N(7)-methylguanine-tRNA biosynthesis (trna modification) in Thomasclavelia cocleata.
